# Protein homeostasis > ubiquitin-proteasome system > 26S proteasome > regulation

Organism: Sequoiadendron giganteum
Source: MapMan bin assignment (PLAZA 5.0)

Protein homeostasis > ubiquitin-proteasome system > 26S proteasome > regulation > regulatory protein (PTRE1) (2):
SEGI_10222, SEGI_17127

Identifier: 19.2.5.3
Parent bin: Protein homeostasis > ubiquitin-proteasome system > 26S proteasome
Child terms with annotated genes: Protein homeostasis > ubiquitin-proteasome system > 26S proteasome > regulation > regulatory protein (PTRE1) (2)
